# altered insulin responsive facilitative sugar transporter mediated glucose transport pathway

Organism: Heterocephalus glaber
Source: Rat Genome Database Pathway Ontology annotations
Evidence codes: ISO sequence orthology

An insulin responsive facilitative sugar transporter mediated glucose transport pathway that deviates from what its normal course should be. Alterations in the pathway can manifest in insulin resistance, a hallmark of type 2 diabetes.

Genes annotated directly (2):
- Tbc1d4 (TBC1 domain family member 4): ISO PMID:19470471
- Akt2 (AKT serine/threonine kinase 2): ISO PMID:21979934

Identifier: PW:0000692
Parent terms: is a insulin responsive facilitative sugar transporter mediated glucose transport pathway; is a altered facilitative sugar transporter mediated glucose transport pathway
